# DNA damage response > homologous recombination repair (HR) > Smc5-Smc6 complex > NSE1-NSE3-NSE4 subcomplex > Kleisin-like bridging component NSE4

Organism: Carpinus fangiana
Source: MapMan bin assignment (PLAZA 5.0)

Genes assigned to this bin (2):
- Cfa009657
- Cfa020177

Identifier: 14.3.6.2.1
Parent bin: DNA damage response > homologous recombination repair (HR) > Smc5-Smc6 complex > NSE1-NSE3-NSE4 subcomplex
